AGORA2 Escherichia coli ERR1203920: Valine, leucine, and isoleucine metabolism
Organism: Escherichia coli ERR1203920
26 reactions and 22 genes.

1. (R)-2,3-Dihydroxy-3-methylpentanoate:NADP+ oxidoreductase (23DHMPO), EC 1.1.1.86
   (R)-2,3-Dihydroxy-3-methylpentanoate + NADP+ <=> (R)-3-Hydroxy-3-methyl-2-oxopentanoate + H+ + NADPH  (cytosol)
   Genes: ERR1203920.contigs.RAST.CDS.1082

2. (S)-2-Aceto-2-hydroxybutanoate isomerase (2AHBUTI), EC 1.1.1.86, 5.4.99.3
   (S)-2-Aceto-2-hydroxybutanoate <=> (R)-3-Hydroxy-3-methyl-2-oxopentanoate  (cytosol)
   Genes: ERR1203920.contigs.RAST.CDS.1082

3. acyl-CoA dehydrogenase (Isobutiryl-CoA) (ACOADH2), EC 1.3.8.1
   2 isobutyryl-CoA(4-) + O2 => 2 2-Methylprop-2-enoyl-CoA + 2 H2O  (cytosol)
   Genes: ERR1203920.contigs.RAST.CDS.2881

4. dihydroxy-acid dehydratase (2,3-dihydroxy-3-methylbutanoate) (DHAD1), EC 4.2.1.9
   (R)-2,3-Dihydroxy-3-methylbutanoate => 3-methyl-2-oxobutanoate + H2O  (cytosol)
   Genes: ERR1203920.contigs.RAST.CDS.1079

5. 3-methyl-2-oxobutanoate synthase (3MOBS), EC 2.3.3.13, 4.1.3.12
   3-Carboxy-3-hydroxy-4-methylpentanoate + CoA + H+ <=> 3-methyl-2-oxobutanoate + Acetyl-CoA + H2O  (cytosol)
   Genes: ERR1203920.contigs.RAST.CDS.2716

6. Valine Transaminase (VALTA), EC 2.6.1.42, 2.6.1.6
   2-Oxoglutarate + L-valine <=> 3-methyl-2-oxobutanoate + L-glutamate  (cytosol)
   Genes: ERR1203920.contigs.RAST.CDS.1078

7. Valine-pyruvate aminotransferase, reversible (VPAMTr), EC 2.6.1.66
   Pyruvate + L-valine <=> 3-methyl-2-oxobutanoate + L-alanine  (cytosol)
   Genes: ERR1203920.contigs.RAST.CDS.983

8. Isoleucine Transaminase (ILETA), EC 2.6.1.42
   2-Oxoglutarate + L-isoleucine <=> 3-methyl-2-oxopentanoate + L-glutamate  (cytosol)
   Genes: ERR1203920.contigs.RAST.CDS.1078

9. 2-oxoisovalerate dehydrogenase (acylating; 3-methyl-2-oxopentanoate) (OIVD3), EC 1.2.1.25
   3-methyl-2-oxopentanoate + CoA + NAD+ => 2-methylbutanoyl-CoA(4-) + CO2 + NADH  (cytosol)

10. (S)-2-methylbutanoyl-CoA:oxygen 2,3-oxidoreductase (ACOAD20), EC 1.3.8.1
   2 2-methylbutanoyl-CoA(4-) + O2 => 2 2-methylcrotonoyl-CoA(4-) + 2 H2O  (cytosol)
   Genes: ERR1203920.contigs.RAST.CDS.2881

11. Leucine Transaminase (LEUTA), EC 2.6.1.42, 2.6.1.6, 2.6.1.67
   2-Oxoglutarate + L-leucine <=> 4-methyl-2-oxopentanoate + L-glutamate  (cytosol)
   Genes: ERR1203920.contigs.RAST.CDS.1078

12. 2-oxoisovalerate dehydrogenase (acylating; 4-methyl-2-oxopentaoate) (OIVD1r), EC 1.2.1.25
   4-methyl-2-oxopentanoate + CoA + NAD+ <=> CO2 + Isovaleryl-CoA + NADH  (cytosol)

13. Dihydroxy-acid dehydratase (2,3-dihydroxy-3-methylpentanoate) (DHAD2), EC 4.2.1.9
   (R)-2,3-Dihydroxy-3-methylpentanoate => 3-methyl-2-oxopentanoate + H2O  (cytosol)
   Genes: ERR1203920.contigs.RAST.CDS.1079

14. 3 hydroxyisobutyrate dehydrogenase (HIBD), EC 1.1.1.31
   3-hydroxy-2-methylpropanoate + NAD+ => 2-methyl-3-oxopropanoate + H+ + NADH  (cytosol)
   Genes: ERR1203920.contigs.RAST.CDS.454 or ERR1203920.contigs.RAST.CDS.1173

15. 3-isopropylmalate dehydrogenase (EC 1.1.1.85) (IPMDr)
   3-Carboxy-2-hydroxy-4-methylpentanoate + NAD+ <=> 3-Carboxy-4-methyl-2-oxopentanoate + H+ + NADH  (cytosol)
   Genes: ERR1203920.contigs.RAST.CDS.2715

16. 2-Oxo-4-methyl-3-carboxypentanoate decarboxylation (OMCDC), EC 1.1.1.85
   3-Carboxy-4-methyl-2-oxopentanoate + H+ => 4-methyl-2-oxopentanoate + CO2  (cytosol)

17. 3-isopropylmalate dehydratase (IPPMIa), EC 4.2.1.33
   3-Carboxy-2-hydroxy-4-methylpentanoate <=> 2-Isopropylmaleate + H2O  (cytosol)
   Genes: ERR1203920.contigs.RAST.CDS.2713 or ERR1203920.contigs.RAST.CDS.2714 or (ERR1203920.contigs.RAST.CDS.2714 and ERR1203920.contigs.RAST.CDS.2713)

18. 2-isopropylmalate hydratase (IPPMIb), EC 4.2.1.33
   2-Isopropylmaleate + H2O <=> 3-Carboxy-3-hydroxy-4-methylpentanoate  (cytosol)
   Genes: ERR1203920.contigs.RAST.CDS.2713 or ERR1203920.contigs.RAST.CDS.2714 or (ERR1203920.contigs.RAST.CDS.2714 and ERR1203920.contigs.RAST.CDS.2713)

19. ketol-acid reductoisomerase (2,3-dihydroxy-3-methylbutanoate) (KARA1), EC 1.1.1.86
   (R)-2,3-Dihydroxy-3-methylbutanoate + NADP+ <=> (S)-2-Acetolactate + H+ + NADPH  (cytosol)
   Genes: ERR1203920.contigs.RAST.CDS.1082

20. 2-Acetolactate pyruvate-lyase (carboxylating) (ACLS_b), EC 2.2.1.6
   (S)-2-Acetolactate + Thiamine diphosphate <=> Hydroxy ethyl Thiamin diphosphate + Pyruvate  (cytosol)
   Genes: (ERR1203920.contigs.RAST.CDS.1076 or ERR1203920.contigs.RAST.CDS.2720 or ERR1203920.contigs.RAST.CDS.1931) and (ERR1203920.contigs.RAST.CDS.2721 or ERR1203920.contigs.RAST.CDS.1077 or ERR1203920.contigs.RAST.CDS.1930 or ERR1203920.contigs.RAST.CDS.91)

21. (S)-2-Aceto-2-hydroxybutanoate pyruvate-lyase (carboxylating) (ACHBPL), EC 2.2.1.6
   2-Oxobutanoate + Hydroxy ethyl Thiamin diphosphate <=> (S)-2-Aceto-2-hydroxybutanoate + Thiamine diphosphate  (cytosol)
   Genes: (ERR1203920.contigs.RAST.CDS.91 or ERR1203920.contigs.RAST.CDS.1930 or ERR1203920.contigs.RAST.CDS.1077 or ERR1203920.contigs.RAST.CDS.2721) and (ERR1203920.contigs.RAST.CDS.1931 or ERR1203920.contigs.RAST.CDS.1076 or ERR1203920.contigs.RAST.CDS.2720)

22. pyruvatethiamin diphosphate acetaldehydetransferase (ACLS_a), EC 2.2.1.6
   H+ + Pyruvate + Thiamine diphosphate => CO2 + Hydroxy ethyl Thiamin diphosphate  (cytosol)
   Genes: ((ERR1203920.contigs.RAST.CDS.1931 or ERR1203920.contigs.RAST.CDS.1076 or ERR1203920.contigs.RAST.CDS.2720) and (ERR1203920.contigs.RAST.CDS.1077 or ERR1203920.contigs.RAST.CDS.2721 or ERR1203920.contigs.RAST.CDS.91 or ERR1203920.contigs.RAST.CDS.1930)) or ERR1203920.contigs.RAST.CDS.2759

23. Lipoamide synthase (LPAMS), EC 1.2.4.1
   S-Acetyldihydrolipoamide + Thiamine diphosphate => Hydroxy ethyl Thiamin diphosphate + lipoamide  (cytosol)
   Genes: ERR1203920.contigs.RAST.CDS.2759

24. (S)-2-Acetolactate isomerase (ALACI), EC 5.4.99.3, 1.1.1.86
   (S)-2-Acetolactate <=> 2-Oxo-3-hydroxyisovalerate  (cytosol)
   Genes: ERR1203920.contigs.RAST.CDS.1082

25. ketol-acid reductoisomerase (2,3-dihydroxy-3-methylbutanoate) (KARA3), EC 1.1.1.86
   (R)-2,3-Dihydroxy-3-methylbutanoate + NADP+ <=> 2-Oxo-3-hydroxyisovalerate + H+ + NADPH  (cytosol)
   Genes: ERR1203920.contigs.RAST.CDS.1082

26. 2-Methylacetyl-CoA thiolase (MACCOAT), EC 2.3.1.16
   2-methylacetoacetyl-CoA(4-) + CoA => Acetyl-CoA + Propanoyl-CoA  (cytosol)
   Genes: ERR1203920.contigs.RAST.CDS.1172 or ERR1203920.contigs.RAST.CDS.3468 or ERR1203920.contigs.RAST.CDS.453

Genes: ERR1203920.contigs.RAST.CDS.1082, ERR1203920.contigs.RAST.CDS.2716, ERR1203920.contigs.RAST.CDS.91, ERR1203920.contigs.RAST.CDS.1930, ERR1203920.contigs.RAST.CDS.1077, ERR1203920.contigs.RAST.CDS.2721, ERR1203920.contigs.RAST.CDS.1931, ERR1203920.contigs.RAST.CDS.1076, ERR1203920.contigs.RAST.CDS.2720, ERR1203920.contigs.RAST.CDS.2759, ERR1203920.contigs.RAST.CDS.2881, ERR1203920.contigs.RAST.CDS.1079, ERR1203920.contigs.RAST.CDS.454, ERR1203920.contigs.RAST.CDS.1173, ERR1203920.contigs.RAST.CDS.1078, ERR1203920.contigs.RAST.CDS.2715, ERR1203920.contigs.RAST.CDS.2713, ERR1203920.contigs.RAST.CDS.2714, ERR1203920.contigs.RAST.CDS.1172, ERR1203920.contigs.RAST.CDS.3468, ERR1203920.contigs.RAST.CDS.453, ERR1203920.contigs.RAST.CDS.983